L-serine biosynthesis in Sedimenticola thiotaurini

Class: Amino-acid biosynthesis. Proteins placed by automatic annotation (unreviewed entries).

Sub-pathway: L-serine from 3-phospho-D-glycerate
Step 1 of 3: phosphoglycerate dehydrogenase (EC 1.1.1.95); 2-oxoglutarate reductase (EC 1.1.1.399). Genes: AAY24_04585 (A0A0F7JTC6)
  (2R)-3-phosphoglycerate + NAD(+) = 3-phosphooxypyruvate + NADH + H(+) [RHEA:12641]
  (R)-2-hydroxyglutarate + NAD(+) = 2-oxoglutarate + NADH + H(+) [RHEA:49612]
Step 2 of 3: phosphoserine transaminase (EC 2.6.1.52). Genes: serC (AAY24_04590, A0A0F7JVY6)
  O-phospho-L-serine + 2-oxoglutarate = 3-phosphooxypyruvate + L-glutamate [RHEA:14329]
  4-(phosphooxy)-L-threonine + 2-oxoglutarate = (R)-3-hydroxy-2-oxo-4-phosphooxybutanoate + L-glutamate [RHEA:16573]
Step 3 of 3: phosphoserine phosphatase (EC 3.1.3.3). Genes: AAY24_12060 (A0A0F7JWP8)
  O-phospho-D-serine + H2O = D-serine + phosphate [RHEA:24873]
  O-phospho-L-serine + H2O = L-serine + phosphate [RHEA:21208]
